Organism: Rattus norvegicus (translated from human by orthology)

Regulation collected from pathway and interaction resources:
- Rln1 (Prorelaxin 1) activates [this gene product] [CellChatDB, CellPhoneDB, CellTalkDB, Fantom5, Guide2Pharma, HPMR, HPRD, KEGG, Ramilowski2015, SIGNOR, Wang, connectomeDB2020, iTALK, scConnect; PMID 11809971, 12506116, 15649866, 16411781, 22973049, 18434306, 16]
- Insl3 (Insulin-like 3) activates [this gene product] [CellChatDB, CellPhoneDB, CellTalkDB, Fantom5, Guide2Pharma, HPMR, HPRD, KEGG, Ramilowski2015, STRING, Wang, connectomeDB2020, iTALK, scConnect; PMID 12114498, 15649866, 20560146, 22973049, 25761609, 18434306]
- Rln3 (Relaxin-3) activates [this gene product] [CellChatDB, CellPhoneDB, CellTalkDB, Fantom5, Guide2Pharma, Ramilowski2015, connectomeDB2020, iTALK, scConnect; PMID 16411781]
- Signalling regulators without a cited paper, each activates [this gene product]: Rlf [KEGG]
- A0A0G2JSI8 induces transcription of [this gene product] [GEREDB, HTRIdb; PMID 20154177, 20610535]
- Foxp3 regulates transcription of [this gene product] [HTRIdb; PMID 20554955]
- Sox9 (Transcription factor SOX-9) induces transcription of [this gene product] [ExTRI, NTNU.Curated, TRRUST, DoRothEA confidence D; PMID 19416188]

Target: A0A8I5ZRR3
Identifier: A0A8I5ZRR3